One carbon pool by folate - Pseudomonas agarici
KEGG pathway pagb00670
Organism: Pseudomonas agarici (Prokaryotes > Bacteria > other Gammaproteobacteria > Pseudomonas)
Genes are placed on KEGG's reference pathway by orthology. The organism may not use every step.
Only part of this genome's gene assignments is listed here.
Class: Metabolism > Metabolism of cofactors and vitamins

## Reactions
Tetrahydrofolate <=> 5,10-Methylenetetrahydrofolate. 5,10-Methylenetetrahydrofolate + Glycine + H2O <=> Tetrahydrofolate + L-Serine (R00945, EC 2.1.2.1). Catalysed by glycine hydroxymethyltransferase: glyA (AWM79_00445), glyA (AWM79_22530).
5,10-Methylenetetrahydrofolate <=> Dihydrofolate. dUMP + 5,10-Methylenetetrahydrofolate <=> Dihydrofolate + dTMP (R02101, EC 2.1.1.45). Catalysed by thymidylate synthase: thyA (AWM79_01865).
10-Formyltetrahydrofolate <=> Tetrahydrofolate. 10-Formyltetrahydrofolate + 1-(5'-Phosphoribosyl)-5-amino-4-imidazolecarboxamide <=> Tetrahydrofolate + 1-(5'-Phosphoribosyl)-5-formamido-4-imidazolecarboxamide (R04560, EC 2.1.2.3). Catalysed by phosphoribosylaminoimidazolecarboxamide formyltransferase / IMP cyclohydrolase: purH (AWM79_19270).

## Other genes on the map
AWM79_14615: dihydrolipoamide dehydrogenase [K00382; EC 1.8.1.4]
